UMP biosynthesis via salvage pathway in Illadopsis cleaveri

Class: Pyrimidine metabolism. Proteins placed by automatic annotation (unreviewed entries).

Sub-pathway: UMP from uridine
Step 1 of 1: uridine/cytidine kinase (EC 2.7.1.48). Genes: Uck2 (ILLCLE_R01956, A0A7L1C0G1), Uckl1_1 (ILLCLE_R03691, A0A7L1C135), Uck1 (ILLCLE_R09377, A0A7L1C7Y9)
  uridine + ATP = UMP + ADP + H(+) [RHEA:16825]
  cytidine + ATP = CMP + ADP + H(+) [RHEA:24674]
Step 1 of 1: uridine/cytidine kinase (EC 2.7.1.48). Genes: Uckl1_0 (ILLCLE_R01987, A0A7L1BVN1)
  cytidine + ATP = CMP + ADP + H(+) [RHEA:24674]
  uridine + ATP = UMP + ADP + H(+) [RHEA:16825]

Sub-pathway: uracil from uridine (phosphorylase route)
Step 1 of 1: uridine phosphorylase (EC 2.4.2.3); pyrimidine-nucleoside phosphorylase (EC 2.4.2.2). Genes: Upp2 (ILLCLE_R13573, A0A7L1C2F5), Upp1 (ILLCLE_R03591, A0A7L1C2K4)
  uridine + phosphate = alpha-D-ribose 1-phosphate + uracil [RHEA:24388]
